XPO5: predicted functional interactions
Reactome functional interaction network. Organism: Homo sapiens.

XPO5 has a predicted functional interaction (classifier score) with NUP153 (0.92), NUP214 (0.95), NUP88 (0.90), NUP98 (0.92), RUFY1 (0.88), TNPO3 (0.91).